Methanogenesis from CO(2) in Methanothrix harundinacea 6Ac

Class: One-carbon metabolism. Proteins placed by automatic annotation (unreviewed entries).

Sub-pathway: 5,10-methenyl-5,6,7,8-tetrahydromethanopterin from CO(2)
Step 1 of 3: formylmethanofuran dehydrogenase (EC 1.2.7.12). Genes: Mhar_0373 (G7WM95), Mhar_1285 (G7WNF8)
  N-formylmethanofuran + 2 oxidized [2Fe-2S]-[ferredoxin] + H2O = methanofuran + 2 reduced [2Fe-2S]-[ferredoxin] + CO2 + H(+) [RHEA:19841]
Step 2 of 3: formylmethanofuran--tetrahydromethanopterin N-formyltransferase (EC 2.3.1.101). Genes: ftr (Mhar_2214, G7WRA5)
  N-formylmethanofuran + 5,6,7,8-tetrahydromethanopterin + H(+) = N(5)-formyl-5,6,7,8-tetrahydromethanopterin + methanofuran [RHEA:18061]
Step 3 of 3: methenyltetrahydromethanopterin cyclohydrolase (EC 3.5.4.27). Genes: mch (Mhar_2174, G7WQH3)
  5,10-methenyl-5,6,7,8-tetrahydromethanopterin + H2O = N(5)-formyl-5,6,7,8-tetrahydromethanopterin + H(+) [RHEA:19053]

Sub-pathway: 5,10-methylene-5,6,7,8-tetrahydromethanopterin from 5,10-methenyl-5,6,7,8-tetrahydromethanopterin (coenzyme F420 route)
Step 1 of 1: methylenetetrahydromethanopterin dehydrogenase (EC 1.5.98.1). Genes: mtd (Mhar_1470, G7WNZ3)
  5,10-methylenetetrahydromethanopterin + oxidized coenzyme F420-(gamma-L-Glu)(n) + 2 H(+) = 5,10-methenyl-5,6,7,8-tetrahydromethanopterin + reduced coenzyme F420-(gamma-L-Glu)(n) [RHEA:16721]

Sub-pathway: methyl-coenzyme M from 5,10-methylene-5,6,7,8-tetrahydromethanopterin
Step 1 of 2: 5,10-methylenetetrahydromethanopterin reductase (EC 1.5.98.2). Genes: mer (Mhar_0856, G7WLC5)
  5-methyl-5,6,7,8-tetrahydromethanopterin + oxidized coenzyme F420-(gamma-L-Glu)(n) + H(+) = 5,10-methylenetetrahydromethanopterin + reduced coenzyme F420-(gamma-L-Glu)(n) [RHEA:21144]
Step 2 of 2: tetrahydromethanopterin S-methyltransferase (EC 7.2.1.4). Genes: mtrE (Mhar_2090, G7WPT3), mtrD (Mhar_2091, G7WPT4), mtrC (Mhar_2092, G7WPT5), mtrB (Mhar_2093, G7WPT6), mtrA (Mhar_2094, G7WPT7), mtrG (Mhar_2096, G7WPT9)
  5-methyl-5,6,7,8-tetrahydromethanopterin + coenzyme M + 2 Na(+)(in) = 5,6,7,8-tetrahydromethanopterin + methyl-coenzyme M + 2 Na(+)(out) [RHEA:53492]
